A KEGG organism pathway
Organism: Streptococcus acidominimus (Prokaryotes > Bacteria > Bacilli > Streptococcus)
Projected from a reference pathway through KEGG orthologs, so not all of it need apply to this organism.

## Reactions
* L-Tyrosine <=> 3-(4-Hydroxyphenyl)pyruvate. L-Tyrosine + 2-Oxoglutarate <=> 3-(4-Hydroxyphenyl)pyruvate + L-Glutamate (R00734, EC 2.6.1.9). Catalysed by histidinol-phosphate aminotransferase: hisC (SAME_01212).
* 2-Hydroxyhepta-2,4-dienedioate => 2,4-Dihydroxyhept-2-enedioate. 2-Hydroxyhepta-2,4-dienedioate + H2O <=> 2,4-Dihydroxyhept-2-enedioate (R06897, EC 4.2.1.-). Catalysed by 2-oxo-hept-3-ene-1,7-dioate hydratase: mhpD (SAME_01243).
* Succinate semialdehyde => Succinate. Succinate semialdehyde + NAD+ + H2O <=> Succinate + NADH + H+ (R00713, EC 1.2.1.16). Catalysed by succinate-semialdehyde dehydrogenase / glutarate-semialdehyde dehydrogenase: gabD1 (SAME_00731).
* Succinate semialdehyde => Succinate. Succinate semialdehyde + NADP+ + H2O <=> Succinate + NADPH + H+ (R00714, EC 1.2.1.16, 1.2.1.79). Catalysed by succinate-semialdehyde dehydrogenase / glutarate-semialdehyde dehydrogenase: gabD1.
* 2-Oxohept-3-enedioate => 2,4-Dihydroxyhept-2-enedioate. 2-Oxohept-3-enedioate + H2O <=> 2,4-Dihydroxyhept-2-enedioate (R04132, EC 4.2.1.-). Catalysed by 2-oxo-hept-3-ene-1,7-dioate hydratase: mhpD.
* 3,4-Dihydroxyphenylethyleneglycol <=> 3,4-Dihydroxymandelaldehyde. 3,4-Dihydroxyphenylethyleneglycol + NAD+ <=> 3,4-Dihydroxymandelaldehyde + NADH + H+ (R04880, EC 1.1.1.1). Catalysed by acetaldehyde dehydrogenase / alcohol dehydrogenase: adhE (SAME_00078).

Name of this pathway: Tyrosine metabolism - Streptococcus acidominimus
KEGG pathway saco00350
Class: Metabolism > Amino acid metabolism
